1,4-dihydroxy-2-naphthoate biosynthesis in Nocardioides jishulii

Class: Quinol/quinone metabolism. Proteins placed by automatic annotation (unreviewed entries).

Sub-pathway: 1,4-dihydroxy-2-naphthoate from chorismate
Step 2 of 7: 2-succinyl-5-enolpyruvyl-6-hydroxy-3-cyclohexene-1-carboxylic-acid synthase (EC 2.2.1.9). Genes: menD (FC770_04680, A0A4U2YW95)
  isochorismate + 2-oxoglutarate + H(+) = 5-enolpyruvoyl-6-hydroxy-2-succinyl-cyclohex-3-ene-1-carboxylate + CO2 [RHEA:25593]
Step 4 of 7: o-succinylbenzoate synthase (EC 4.2.1.113). Genes: menC (FC770_04675, A0A4U2YTB4)
  (1R,6R)-6-hydroxy-2-succinyl-cyclohexa-2,4-diene-1-carboxylate = 2-succinylbenzoate + H2O [RHEA:10196]
Step 6 of 7: 1,4-dihydroxy-2-naphthoyl-CoA synthase (EC 4.1.3.36). Genes: menB (FC770_03470, A0A4U2YS33)
  2-succinylbenzoyl-CoA + H(+) = 1,4-dihydroxy-2-naphthoyl-CoA + H2O [RHEA:26562]
